A KEGG organism pathway
Organism: Vibrio splendidus (Prokaryotes > Bacteria > other Gammaproteobacteria > Vibrio)
Projected from a reference pathway through KEGG orthologs, so not all of it need apply to this organism.

[Reactions]
- L-Glutamate => L-Glutamyl 5-phosphate. ATP + L-Glutamate <=> ADP + L-Glutamyl 5-phosphate (R00239, EC 2.7.2.11). Catalysed by glutamate 5-kinase: proB (LTQ54_12230).
- L-Glutamyl 5-phosphate => L-Glutamate 5-semialdehyde. L-Glutamate 5-semialdehyde + Orthophosphate + NADP+ <=> L-Glutamyl 5-phosphate + NADPH + H+ (R03313, EC 1.2.1.41). Catalysed by glutamate-5-semialdehyde dehydrogenase: LTQ54_12235.

The pathway described above: Carbapenem biosynthesis - Vibrio splendidus
KEGG pathway vsl00332
Class: Metabolism > Biosynthesis of other secondary metabolites
